A KEGG organism pathway
Organism: Auritidibacter sp. NML130574 (Prokaryotes > Bacteria > Actinomycetota > Auritidibacter)
The steps and any description are KEGG's general ones. This genome's genes are matched to them by orthology.
Only part of this genome's gene assignments is listed here.

Genes
- DCC27_006935: NADP-dependent isocitrate dehydrogenase [K00031; EC 1.1.1.42]
- DCC27_003545: acyl-CoA dehydrogenase [K00232; EC 1.3.3.6]
- DCC27_008275: choline/carnitine O-acyltransferase [K00624; EC 2.3.1.7]
- mvk (DCC27_011075): mevalonate kinase [K00869; EC 2.7.1.36]
- DCC27_010505: hydroxymethylglutaryl-CoA lyase [K01640; EC 4.1.3.4]
- DCC27_010365: CoA transferase [K01796; EC 5.1.99.4]
- DCC27_004730: long-chain fatty acid--CoA ligase [K01897; EC 6.2.1.3]
- DCC27_005980: long-chain fatty acid--CoA ligase [K01897; EC 6.2.1.3]
- DCC27_006255: long-chain fatty acid--CoA ligase [K01897; EC 6.2.1.3]
- DCC27_007950: long-chain fatty acid--CoA ligase [K01897; EC 6.2.1.3]
- DCC27_008895: AMP-dependent synthetase [K01897; EC 6.2.1.3]
- DCC27_010145: AMP-dependent synthetase [K01897; EC 6.2.1.3]
- DCC27_001155: NAD(+) diphosphatase [K03426; EC 3.6.1.22]
- DCC27_006860: catalase [K03781; EC 1.11.1.6]
- DCC27_003320: superoxide dismutase [K04564; EC 1.15.1.1]

This pathway is Peroxisome - Auritidibacter sp. NML130574.
KEGG pathway aul04146
Class: Cellular Processes > Transport and catabolism
